Pathway: Vancomycin resistance - Actinobacillus lignieresii
KEGG pathway alig01502
Organism: Actinobacillus lignieresii (Prokaryotes > Bacteria > other Gammaproteobacteria > Actinobacillus)
The steps and any description are KEGG's general ones. This genome's genes are matched to them by orthology.
Class: Human Diseases > Drug resistance: antimicrobial

Genes:
ddl (NCTC10568_00022): D-alanine--D-alanine ligase [K01921; EC 6.3.2.4]
alr (NCTC10568_01289): alanine racemase [K01775; EC 5.1.1.1]
murF (NCTC10568_00016): UDP-MurNAc-pentapeptide synthetase [K01929; EC 6.3.2.10]
mraY (NCTC10568_00017): phospho-N-acetylmuramoyl-pentapeptide-transferase [K01000; EC 2.7.8.13]
murG (NCTC10568_00020): undecaprenyldiphospho-muramoylpentapeptide beta-N-acetylglucosaminyltransferase [K02563; EC 2.4.1.227]
